POTEI
Organism: Homo sapiens
Evidence: text mining, prediction, high-throughput screens or automatic expansion of pathway diagrams; not curated as such by hand
Identifier: P0CG38
Protein name: POTE ankyrin domain family member I

Text-mined or predicted regulation:
Transcription factors without a cited paper, each regulates transcription of POTEI: CTCF, FOXA1 [PAZAR, DoRothEA confidence D]

Intercellular roles and location: ecm, intracellular, transmembrane